A KEGG organism pathway
Organism: Streptomyces griseoaurantiacus (Prokaryotes > Bacteria > Actinomycetota > Streptomyces)
Derived from the reference map by orthology, which does not show that the pathway is active here.
Only part of this genome's gene assignments is listed here.

Reactions:
- Chloroacetaldehyde => Chloroacetic acid. Chloroacetaldehyde + NAD+ + H2O <=> Chloroacetic acid + NADH + H+ (R05286, EC 1.2.1.3). Catalysed by aldehyde dehydrogenase (NAD+): V9K83_04135, V9K83_12170.
- trans-3-Chloro-2-propene-1-ol => trans-3-Chloroallyl aldehyde. trans-3-Chloro-2-propene-1-ol + NAD+ <=> trans-3-Chloroallyl aldehyde + NADH + H+ (R05233, EC 1.1.1.1). Catalysed by acetaldehyde dehydrogenase / alcohol dehydrogenase: adhE (V9K83_03565).
- trans-3-Chloroallyl aldehyde => trans-3-Chloroacrylic acid. trans-3-Chloroallyl aldehyde + H2O <=> trans-3-Chloroacrylic acid + 2 H+ (R05237, EC 1.2.1.3). Catalysed by aldehyde dehydrogenase (NAD+): V9K83_04135, V9K83_12170.
- cis-3-Chloro-2-propene-1-ol => cis-3-Chloroallyl aldehyde. cis-3-Chloro-2-propene-1-ol + NAD+ <=> cis-3-Chloroallyl aldehyde + NADH + H+ (R05234, EC 1.1.1.1). Catalysed by acetaldehyde dehydrogenase / alcohol dehydrogenase: adhE.
- cis-3-Chloroallyl aldehyde => cis-3-Chloroacrylic acid. cis-3-Chloroallyl aldehyde + H2O <=> cis-3-Chloroacrylic acid + 2 H+ (R05238, EC 1.2.1.3). Catalysed by aldehyde dehydrogenase (NAD+): V9K83_04135, V9K83_12170.

This pathway is Chloroalkane and chloroalkene degradation - Streptomyces griseoaurantiacus.
KEGG pathway sgrs00625
Class: Metabolism > Xenobiotics biodegradation and metabolism
